Organism: Croceicoccus marinus. Proteins placed by automatic annotation (unreviewed entries).

Other members. Genes: A9D14_07300 (A0A1Z1FBB1)

Pathway: nitrate reduction (assimilation) (nitrogen metabolism) in Croceicoccus marinus.
